A KEGG organism pathway
Organism: Amycolatopsis carbonis (Prokaryotes > Bacteria > Actinomycetota > Amycolatopsis)
Projected from a reference pathway through KEGG orthologs, so not all of it need apply to this organism.

[Reaction sequence 1 (genes listed for only part of it)]
1) Palmitoyl-CoA => trans-Hexadec-2-enoyl-CoA. Palmitoyl-CoA + FAD <=> trans-Hexadec-2-enoyl-CoA + FADH2 (R01279, EC 1.3.3.6, 1.3.8.7, 1.3.8.8). Catalysed by acyl-CoA oxidase: QRX50_15010; acyl-CoA dehydrogenase: QRX50_09470, QRX50_12930, QRX50_15880, QRX50_23855, QRX50_40145, QRX50_41725, QRX50_42325, QRX50_42610, QRX50_48670; long-chain-acyl-CoA dehydrogenase: QRX50_26420, QRX50_27215, QRX50_29605, QRX50_44700.
2) trans-Hexadec-2-enoyl-CoA <=> (S)-3-Hydroxyhexadecanoyl-CoA. (S)-3-Hydroxyhexadecanoyl-CoA <=> trans-Hexadec-2-enoyl-CoA + H2O (R04738, EC 4.2.1.17). Catalysed by enoyl-CoA hydratase: QRX50_17330, QRX50_38835, QRX50_38915, QRX50_39155, QRX50_39825, QRX50_48405; 3-hydroxyacyl-CoA dehydrogenase / enoyl-CoA hydratase / 3-hydroxybutyryl-CoA epimerase: QRX50_15905.
3) (S)-3-Hydroxyhexadecanoyl-CoA <=> 3-Oxopalmitoyl-CoA. (S)-3-Hydroxyhexadecanoyl-CoA + NAD+ <=> 3-Oxopalmitoyl-CoA + NADH + H+ (R04737, EC 1.1.1.35). Catalysed by 3-hydroxyacyl-CoA dehydrogenase / enoyl-CoA hydratase / 3-hydroxybutyryl-CoA epimerase: QRX50_15905.
4) 3-Oxopalmitoyl-CoA <=> Tetradecanoyl-CoA + Acetyl-CoA. Tetradecanoyl-CoA + Acetyl-CoA <=> CoA + 3-Oxopalmitoyl-CoA (R03991, EC 2.3.1.16). Catalysed by acetyl-CoA acyltransferase: QRX50_29610, QRX50_33330, QRX50_39230, QRX50_43805.
5) Tetradecanoyl-CoA => trans-Tetradec-2-enoyl-CoA. Tetradecanoyl-CoA + FAD <=> trans-Tetradec-2-enoyl-CoA + FADH2 (R03990, EC 1.3.3.6, 1.3.8.7, 1.3.8.8). Catalysed by acyl-CoA oxidase: QRX50_15010; acyl-CoA dehydrogenase: QRX50_09470, QRX50_12930, QRX50_15880, QRX50_23855, QRX50_40145, QRX50_41725, QRX50_42325, QRX50_42610, QRX50_48670; long-chain-acyl-CoA dehydrogenase: QRX50_26420, QRX50_27215, QRX50_29605, QRX50_44700.
6) trans-Tetradec-2-enoyl-CoA <=> (S)-3-Hydroxytetradecanoyl-CoA. (S)-3-Hydroxytetradecanoyl-CoA <=> trans-Tetradec-2-enoyl-CoA + H2O (R04740, EC 4.2.1.17). Catalysed by enoyl-CoA hydratase: QRX50_17330, QRX50_38835, QRX50_38915, QRX50_39155, QRX50_39825, QRX50_48405; 3-hydroxyacyl-CoA dehydrogenase / enoyl-CoA hydratase / 3-hydroxybutyryl-CoA epimerase: QRX50_15905.
7) (S)-3-Hydroxytetradecanoyl-CoA <=> 3-Oxotetradecanoyl-CoA. (S)-3-Hydroxytetradecanoyl-CoA + NAD+ <=> 3-Oxotetradecanoyl-CoA + NADH (R04739, EC 1.1.1.35). Catalysed by 3-hydroxyacyl-CoA dehydrogenase / enoyl-CoA hydratase / 3-hydroxybutyryl-CoA epimerase: QRX50_15905.
8) 3-Oxotetradecanoyl-CoA <=> Lauroyl-CoA + Acetyl-CoA. Lauroyl-CoA + Acetyl-CoA <=> CoA + 3-Oxotetradecanoyl-CoA (R03858, EC 2.3.1.16). Catalysed by acetyl-CoA acyltransferase: QRX50_29610, QRX50_33330, QRX50_39230, QRX50_43805.
9) Lauroyl-CoA => 2-trans-Dodecenoyl-CoA. Lauroyl-CoA + FAD <=> 2-trans-Dodecenoyl-CoA + FADH2 (R03857, EC 1.3.3.6, 1.3.8.7, 1.3.8.8). Catalysed by acyl-CoA oxidase: QRX50_15010; acyl-CoA dehydrogenase: QRX50_09470, QRX50_12930, QRX50_15880, QRX50_23855, QRX50_40145, QRX50_41725, QRX50_42325, QRX50_42610, QRX50_48670; long-chain-acyl-CoA dehydrogenase: QRX50_26420, QRX50_27215, QRX50_29605, QRX50_44700.
10) 2-trans-Dodecenoyl-CoA <=> (S)-3-Hydroxydodecanoyl-CoA. (S)-3-Hydroxydodecanoyl-CoA <=> 2-trans-Dodecenoyl-CoA + H2O (R04170, EC 4.2.1.17). Catalysed by enoyl-CoA hydratase: QRX50_17330, QRX50_38835, QRX50_38915, QRX50_39155, QRX50_39825, QRX50_48405; 3-hydroxyacyl-CoA dehydrogenase / enoyl-CoA hydratase / 3-hydroxybutyryl-CoA epimerase: QRX50_15905.
11) (S)-3-Hydroxydodecanoyl-CoA <=> 3-Oxododecanoyl-CoA. (S)-3-Hydroxydodecanoyl-CoA + NAD+ <=> 3-Oxododecanoyl-CoA + NADH + H+ (R04741, EC 1.1.1.35). Catalysed by 3-hydroxyacyl-CoA dehydrogenase / enoyl-CoA hydratase / 3-hydroxybutyryl-CoA epimerase: QRX50_15905.
12) 3-Oxododecanoyl-CoA <=> Decanoyl-CoA + Acetyl-CoA. Decanoyl-CoA + Acetyl-CoA <=> CoA + 3-Oxododecanoyl-CoA (R04742, EC 2.3.1.16). Catalysed by acetyl-CoA acyltransferase: QRX50_29610, QRX50_33330, QRX50_39230, QRX50_43805.
13) Decanoyl-CoA => trans-Dec-2-enoyl-CoA. Decanoyl-CoA + FAD <=> trans-Dec-2-enoyl-CoA + FADH2 (R04754, EC 1.3.3.6, 1.3.8.7, 1.3.8.8). Catalysed by acyl-CoA oxidase: QRX50_15010; acyl-CoA dehydrogenase: QRX50_09470, QRX50_12930, QRX50_15880, QRX50_23855, QRX50_40145, QRX50_41725, QRX50_42325, QRX50_42610, QRX50_48670; long-chain-acyl-CoA dehydrogenase: QRX50_26420, QRX50_27215, QRX50_29605, QRX50_44700.
14) trans-Dec-2-enoyl-CoA <=> (S)-Hydroxydecanoyl-CoA. (S)-Hydroxydecanoyl-CoA <=> trans-Dec-2-enoyl-CoA + H2O (R04744, EC 4.2.1.17). Catalysed by enoyl-CoA hydratase: QRX50_17330, QRX50_38835, QRX50_38915, QRX50_39155, QRX50_39825, QRX50_48405; 3-hydroxyacyl-CoA dehydrogenase / enoyl-CoA hydratase / 3-hydroxybutyryl-CoA epimerase: QRX50_15905.
15) (S)-Hydroxydecanoyl-CoA <=> 3-Oxodecanoyl-CoA. Reaction R04743. No gene is listed for this step.
16) 3-Oxodecanoyl-CoA <=> Octanoyl-CoA + Acetyl-CoA. Octanoyl-CoA + Acetyl-CoA <=> CoA + 3-Oxodecanoyl-CoA (R03778, EC 2.3.1.16). Catalysed by acetyl-CoA acyltransferase: QRX50_29610, QRX50_33330, QRX50_39230, QRX50_43805.
17) Octanoyl-CoA => trans-Oct-2-enoyl-CoA. Octanoyl-CoA + FAD <=> trans-Oct-2-enoyl-CoA + FADH2 (R03777, EC 1.3.3.6, 1.3.8.7, 1.3.8.8). Catalysed by acyl-CoA oxidase: QRX50_15010; acyl-CoA dehydrogenase: QRX50_09470, QRX50_12930, QRX50_15880, QRX50_23855, QRX50_40145, QRX50_41725, QRX50_42325, QRX50_42610, QRX50_48670; long-chain-acyl-CoA dehydrogenase: QRX50_26420, QRX50_27215, QRX50_29605, QRX50_44700.
18) trans-Oct-2-enoyl-CoA <=> (S)-3-Hydroxyoctanoyl-CoA. (S)-3-Hydroxyoctanoyl-CoA <=> trans-Oct-2-enoyl-CoA + H2O (R04746, EC 4.2.1.17). Catalysed by enoyl-CoA hydratase: QRX50_17330, QRX50_38835, QRX50_38915, QRX50_39155, QRX50_39825, QRX50_48405; 3-hydroxyacyl-CoA dehydrogenase / enoyl-CoA hydratase / 3-hydroxybutyryl-CoA epimerase: QRX50_15905.
19) (S)-3-Hydroxyoctanoyl-CoA <=> 3-Oxooctanoyl-CoA. (S)-3-Hydroxyoctanoyl-CoA + NAD+ <=> 3-Oxooctanoyl-CoA + NADH + H+ (R04745, EC 1.1.1.35). Catalysed by 3-hydroxyacyl-CoA dehydrogenase / enoyl-CoA hydratase / 3-hydroxybutyryl-CoA epimerase: QRX50_15905.
20) 3-Oxooctanoyl-CoA <=> Hexanoyl-CoA + Acetyl-CoA. Hexanoyl-CoA + Acetyl-CoA <=> CoA + 3-Oxooctanoyl-CoA (R04747, EC 2.3.1.16). Catalysed by acetyl-CoA acyltransferase: QRX50_29610, QRX50_33330, QRX50_39230, QRX50_43805.
21) Hexanoyl-CoA => trans-Hex-2-enoyl-CoA. Hexanoyl-CoA + FAD <=> trans-Hex-2-enoyl-CoA + FADH2 (R04751, EC 1.3.3.6, 1.3.8.1, 1.3.8.7, 1.3.8.8). Catalysed by acyl-CoA oxidase: QRX50_15010; butyryl-CoA dehydrogenase: QRX50_39835; acyl-CoA dehydrogenase: QRX50_09470, QRX50_12930, QRX50_15880, QRX50_23855, QRX50_40145, QRX50_41725, QRX50_42325, QRX50_42610, QRX50_48670; long-chain-acyl-CoA dehydrogenase: QRX50_26420, QRX50_27215, QRX50_29605, QRX50_44700.
22) trans-Hex-2-enoyl-CoA <=> (S)-Hydroxyhexanoyl-CoA. (S)-Hydroxyhexanoyl-CoA <=> trans-Hex-2-enoyl-CoA + H2O (R04749, EC 4.2.1.17). Catalysed by enoyl-CoA hydratase: QRX50_17330, QRX50_38835, QRX50_38915, QRX50_39155, QRX50_39825, QRX50_48405; 3-hydroxyacyl-CoA dehydrogenase / enoyl-CoA hydratase / 3-hydroxybutyryl-CoA epimerase: QRX50_15905.
23) (S)-Hydroxyhexanoyl-CoA <=> 3-Oxohexanoyl-CoA. (S)-Hydroxyhexanoyl-CoA + NAD+ <=> 3-Oxohexanoyl-CoA + NADH + H+ (R04748, EC 1.1.1.35). Catalysed by 3-hydroxyacyl-CoA dehydrogenase / enoyl-CoA hydratase / 3-hydroxybutyryl-CoA epimerase: QRX50_15905.
24) 3-Oxohexanoyl-CoA <=> Butanoyl-CoA + Acetyl-CoA. Acetyl-CoA + Butanoyl-CoA <=> CoA + 3-Oxohexanoyl-CoA (R01177, EC 2.3.1.16, 2.3.1.9). Catalysed by acetyl-CoA C-acetyltransferase: QRX50_08725, QRX50_14890, QRX50_15900, QRX50_38870, QRX50_48540; acetyl-CoA acyltransferase: QRX50_29610, QRX50_33330, QRX50_39230, QRX50_43805.
25) Butanoyl-CoA => Crotonoyl-CoA. Butanoyl-CoA + FAD <=> FADH2 + Crotonoyl-CoA (R01175, EC 1.3.3.6, 1.3.8.1, 1.3.8.7). Catalysed by acyl-CoA oxidase: QRX50_15010; butyryl-CoA dehydrogenase: QRX50_39835; acyl-CoA dehydrogenase: QRX50_09470, QRX50_12930, QRX50_15880, QRX50_23855, QRX50_40145, QRX50_41725, QRX50_42325, QRX50_42610, QRX50_48670.
26) Crotonoyl-CoA <=> (S)-3-Hydroxybutanoyl-CoA. (S)-3-Hydroxybutanoyl-CoA <=> Crotonoyl-CoA + H2O (R03026, EC 4.2.1.17). Catalysed by enoyl-CoA hydratase: QRX50_17330, QRX50_38835, QRX50_38915, QRX50_39155, QRX50_39825, QRX50_48405; 3-hydroxyacyl-CoA dehydrogenase / enoyl-CoA hydratase / 3-hydroxybutyryl-CoA epimerase: QRX50_15905.
27) (S)-3-Hydroxybutanoyl-CoA <=> Acetoacetyl-CoA. (S)-3-Hydroxybutanoyl-CoA + NAD+ <=> Acetoacetyl-CoA + NADH + H+ (R01975, EC 1.1.1.35). Catalysed by 3-hydroxyacyl-CoA dehydrogenase / enoyl-CoA hydratase / 3-hydroxybutyryl-CoA epimerase: QRX50_15905.
28) Acetoacetyl-CoA <=> Acetyl-CoA. 2 Acetyl-CoA <=> CoA + Acetoacetyl-CoA (R00238, EC 2.3.1.16, 2.3.1.9). Catalysed by acetyl-CoA C-acetyltransferase: QRX50_08725, QRX50_14890, QRX50_15900, QRX50_38870, QRX50_48540; acetyl-CoA acyltransferase: QRX50_29610, QRX50_33330, QRX50_39230, QRX50_43805.

[Further reactions]
* Hexadecanoic acid <=> Palmitoyl-CoA. ATP + Hexadecanoic acid + CoA <=> AMP + Palmitoyl-CoA + Diphosphate (R01280, EC 6.2.1.3). Catalysed by long-chain-fatty-acid---CoA ligase: QRX50_02600, QRX50_05070, QRX50_09785, QRX50_24610, QRX50_25990, QRX50_32735, QRX50_40460, QRX50_42370, QRX50_44880.
* (S)-3-Hydroxybutanoyl-CoA <=> (R)-3-Hydroxybutanoyl-CoA (R03276, EC 5.1.2.3). Catalysed by 3-hydroxyacyl-CoA dehydrogenase / enoyl-CoA hydratase / 3-hydroxybutyryl-CoA epimerase: QRX50_15905.
* Glutaryl-CoA => Crotonoyl-CoA. Glutaryl-CoA + FAD <=> FADH2 + Crotonoyl-CoA + CO2 (R02487, EC 1.3.8.6). Catalysed by glutaryl-CoA dehydrogenase: QRX50_24950, QRX50_45650.
* Primary alcohol <=> Aldehyde. Primary alcohol + NAD+ <=> Aldehyde + NADH + H+ (R00623, EC 1.1.1.1). Catalysed by S-(hydroxymethyl)glutathione dehydrogenase / alcohol dehydrogenase: QRX50_09800, QRX50_27960; alcohol dehydrogenase, propanol-preferring: QRX50_12985, QRX50_17915, QRX50_30715.
* Aldehyde <=> Fatty acid. Aldehyde + NAD+ + H2O <=> Fatty acid + NADH + H+ (R00631, EC 1.2.1.3). Catalysed by aldehyde dehydrogenase (NAD+): QRX50_00450, QRX50_03170, QRX50_09795, QRX50_25980, QRX50_27955, QRX50_29740, QRX50_38450.
* Fatty acid => omega-Hydroxy fatty acid. Fatty acid + Oxygen + 2 Reduced rubredoxin + 2 H+ <=> omega-Hydroxy fatty acid + 2 Oxidized rubredoxin + H2O (R01347, EC 1.14.15.3). Catalysed by alkane 1-monooxygenase: QRX50_39470.
* Fatty acid => alpha-Hydroxy fatty acid. [Reduced NADPH---hemoprotein reductase] + Fatty acid + Oxygen <=> alpha-Hydroxy fatty acid + [Oxidized NADPH---hemoprotein reductase] + H2O (R04121, EC 1.14.14.1). Catalysed by cytochrome P450 / NADPH-cytochrome P450 reductase: QRX50_22260.
* Oxidized rubredoxin => Reduced rubredoxin. 2 Reduced rubredoxin + NAD+ + H+ <=> 2 Oxidized rubredoxin + NADH (R02000, EC 1.18.1.3). Catalysed by 3-phenylpropionate/trans-cinnamate dioxygenase ferredoxin reductase component: QRX50_05505, QRX50_21335, QRX50_29495, QRX50_37780, QRX50_44550, QRX50_47530, QRX50_49115.
* Reduced rubredoxin + Alkane => Primary alcohol + Oxidized rubredoxin. Alkane + 2 Reduced rubredoxin + Oxygen + 2 H+ <=> 2 Oxidized rubredoxin + Primary alcohol + H2O (R02281, EC 1.14.15.3). Catalysed by alkane 1-monooxygenase: QRX50_39470.

This pathway is Fatty acid degradation - Amycolatopsis carbonis.
KEGG pathway acab00071
Class: Metabolism > Lipid metabolism

[Modules complete in this genome]
* beta-Oxidation, acyl-CoA synthesis (M00086)
* beta-Oxidation (M00087)
